EMBL GEMs Bartonella rattimassiliensis 15908: Nucleotides
Organism: Bartonella rattimassiliensis 15908
3 reactions and 1 gene.
The model file names no subsystems; reactions are grouped by the subsystem or pathway that their identifiers have in BiGG, VMH, KEGG or MetaCyc, so a group may be only a fragment of its pathway.

1. Adenylate kinase (d form)
   DAMP + DATP ⇌ 2 DADP  (cytosol)
   Genes: WP_007347764.1

2. Adenylate kinase
   CMP + CTP ⇌ 2 CDP  (cytosol)
   Genes: WP_007347764.1

3. Adenylate kinase
   CTP + DCMP ⇌ CDP + DCDP  (cytosol)
   Genes: WP_007347764.1